L-kynurenine degradation in Owenia fusiformis

Class: Amino-acid degradation. Proteins placed by automatic annotation (unreviewed entries).

Sub-pathway: L-alanine and anthranilate from L-kynurenine
Step 1 of 1: kynureninase (EC 3.7.1.3). Genes: KYNU (OFUS_LOCUS674, A0A8J1U900)
  3-hydroxy-L-kynurenine + H2O = 3-hydroxyanthranilate + L-alanine + H(+) [RHEA:25143]
  L-kynurenine + H2O = anthranilate + L-alanine + H(+) [RHEA:16813]

Sub-pathway: kynurenate from L-kynurenine
Step 1 of 2: cysteine-S-conjugate beta-lyase (EC 4.4.1.13). Genes: OFUS_LOCUS12692 (A0A8J1U1W9)
  an S-substituted L-cysteine + H2O = a thiol + pyruvate + NH4(+) [RHEA:18121]
